Lipid metabolism > fatty acid biosynthesis > citrate shuttle > MPC pyruvate carrier complex > component MPC1
Brachypodium distachyon, MapMan bin assignment (PLAZA 5.0)

Identifier: 5.1.1.5.1
Parent bin: Lipid metabolism > fatty acid biosynthesis > citrate shuttle > MPC pyruvate carrier complex

Genes assigned to this bin (2):
- LOC100839425 (mitochondrial pyruvate carrier 1)
- Bradi3g35733
